A KEGG organism pathway
Organism: Brevundimonas bullata (Prokaryotes > Bacteria > Alphaproteobacteria > Brevundimonas)
Genes are placed on KEGG's reference pathway by orthology. The organism may not use every step.

## Interactions and regulation (reference wiring, genes placed by orthology)
  Sulfate/Thiosulfate is linked to the complex of U0030_08170 [cysA] + cysW + cysT (relation type not given).
  Orthophosphate is linked to the complex of pstB + pstA + pstC + U0030_00445 [pstS] (relation type not given).
  Orthophosphoric monoester is linked to the complex of phnC + phnE + phnD (relation type not given).
  Capsular polysaccharide is linked to the complex of U0030_00510 [kpsM] + U0030_00500 [kpsT] + U0030_00505 [kpsE] (relation type not given).
  Fe3+ is linked to U0030_07130 [afuA] (relation type not given).
  L-Amino acid is linked to U0030_08245 [aapJ] (relation type not given).
  Lipoprotein is linked to the complex of U0030_02795 [lolD]/U0030_09490 [lolD] + U0030_02790 [lolC_E_F]/U0030_09495 [lolC_E_F] (relation type not given).
  Lipopolysaccharide is linked to the complex of lptB + lptG + U0030_08660 [lptF] (relation type not given).
  Heme is linked to the complex of ccmA + ccmB + U0030_16130 [ccmC] (relation type not given).
  D-Methionine is linked to the complex of U0030_07040 [metN] + U0030_07035 [metI] + U0030_07030 [metQ] (relation type not given).
  Phospholipid is linked to the complex of U0030_03725 [mlaF] + U0030_03720 [mlaE] + U0030_03730 [mlaD] (relation type not given).

## Genes
  U0030_08155: sulfate ABC transporter substrate-binding protein [K23163]
  cysT (U0030_08160): (GenBank) sulfate ABC transporter permease subunit CysT [K02046]
  cysW (U0030_08165): (GenBank) sulfate ABC transporter permease subunit CysW [K02047]
  U0030_08170: sulfate/molybdate ABC transporter ATP-binding protein [K02045; EC 7.3.2.3]
  U0030_07130: ABC transporter substrate-binding protein [K02012]
  U0030_03730: MlaD family protein [K02067]
  U0030_03720: ABC transporter permease [K02066]
  U0030_03725: ATP-binding cassette domain-containing protein [K02065]
  U0030_00445: substrate-binding domain-containing protein [K02040]
  pstC (U0030_03550): (GenBank) phosphate ABC transporter permease subunit PstC [K02037]
  pstA (U0030_03555): (GenBank) phosphate ABC transporter permease PstA [K02038]
  pstB (U0030_03560): (GenBank) phosphate ABC transporter ATP-binding protein PstB [K02036; EC 7.3.2.1]
  phnD (U0030_00435): (GenBank) phosphate/phosphite/phosphonate ABC transporter substrate-binding protein [K02044]
  phnE (U0030_00440): (GenBank) phosphonate ABC transporter, permease protein PhnE [K02042]
  phnC (U0030_00430): (GenBank) phosphonate ABC transporter ATP-binding protein [K02041; EC 7.3.2.2]
  U0030_08245: amino acid ABC transporter substrate-binding protein [K09969]
  U0030_07030: MetQ/NlpA family ABC transporter substrate-binding protein [K02073]
  U0030_07035: methionine ABC transporter permease [K02072]
  U0030_07040: methionine ABC transporter ATP-binding protein [K02071]
  U0030_00505: chain-length determining protein [K10107]
  U0030_00510: ABC transporter permease [K09688]
  U0030_00500: ABC transporter ATP-binding protein [K09689; EC 7.6.2.12]
  U0030_03605: ABC transporter permease [K20461]
  U0030_03600: ABC transporter ATP-binding protein [K20459]
  U0030_02790: ABC transporter permease [K09808]
  U0030_09495: lipoprotein-releasing ABC transporter permease subunit [K09808]
  U0030_02795: ABC transporter ATP-binding protein [K09810; EC 7.6.2.-]
  U0030_09490: ABC transporter ATP-binding protein [K09810; EC 7.6.2.-]
  ccmD (U0030_16135): (GenBank) heme exporter protein CcmD [K02196]
  U0030_16130: heme ABC transporter permease [K02195]
  ccmB (U0030_15500): (GenBank) heme exporter protein CcmB [K02194]
  ccmA (U0030_15505): (GenBank) heme ABC exporter ATP-binding protein CcmA [K02193; EC 7.6.2.5]
  U0030_08660: LptF/LptG family permease [K07091]
  lptG (U0030_08665): (GenBank) LPS export ABC transporter permease LptG [K11720]
  lptB (U0030_00645): (GenBank) LPS export ABC transporter ATP-binding protein [K06861; EC 7.5.2.5]
  U0030_13390: ABC transporter permease [K09811]
  U0030_13385: ATP-binding cassette domain-containing protein [K09812]
  U0030_03295: ABC transporter ATP-binding protein [K11085; EC 7.5.2.6]
  U0030_06425: ABC transporter ATP-binding protein/permease [K24821]
  U0030_10840: type I secretion system permease/ATPase [K12536]
  U0030_04530: ATP-binding cassette domain-containing protein [K16012]
  cydD (U0030_04535): (GenBank) thiol reductant ABC exporter subunit CydD [K16013]

This pathway is ABC transporters - Brevundimonas bullata.
KEGG pathway bbul02010
Class: Environmental Information Processing > Membrane transport

The ATP-binding cassette (ABC) transporters form one of the largest known protein families, and are widespread in bacteria, archaea, and eukaryotes. They couple ATP hydrolysis to active transport of a wide variety of substrates such as ions, sugars, lipids, sterols, peptides, proteins, and drugs. The structure of a prokaryotic ABC transporter usually consists of three components; typically two integral membrane proteins each having six transmembrane segments, two peripheral proteins that bind and hydrolyze ATP, and a periplasmic (or lipoprotein) substrate-binding protein. Many of the genes for the three components form operons as in fact observed in many bacterial and archaeal genomes. On the other hand, in a typical eukaryotic ABC transporter, the membrane spanning protein and the ATP-binding protein are fused, forming a multi-domain protein with the membrane-spanning domain (MSD) and the nucleotide-binding domain (NBD).
